A KEGG organism pathway
Organism: Diprion similis (Eukaryotes > Animals > Insects > Hymenoptera)
The steps and any description are KEGG's general ones. This genome's genes are matched to them by orthology.

Genes:
Iswi (124408422): chromatin-remodeling complex ATPase chain Iswi-like [K11654; EC 5.6.2.-]
Acf (124413793): bromodomain adjacent to zinc finger domain protein 1A isoform X1 [K11655]
Chrac-16 (124405153): chromatin accessibility complex protein 1-like [K11656]
Chrac-14 (124404768): DNA polymerase epsilon subunit 3 [K02326; EC 2.7.7.7]
Caf1-55 (124412509): chromatin assembly factor 1 p55 subunit [K10752]
124405977: chromatin complexes subunit BAP18 isoform X1 [K23406]
Nurf-38 (124407925): inorganic pyrophosphatase [K11726; EC 3.6.1.1]
Mi-2 (124405174): chromodomain-helicase-DNA-binding protein Mi-2 homolog isoform X1 [K11643; EC 5.6.2.-]
HDAC1 (124408787): histone deacetylase HDAC1 [K06067; EC 3.5.1.98]
MBD-like (124413503): methyl-CpG-binding domain protein 3 isoform X1 [K11590]
MTA1-like (124413906): metastasis-associated protein MTA3 isoform X1 [K11660]
simj (124410465): transcriptional repressor p66-beta isoform X1 [K23194]
brm (124407640): ATP-dependent helicase brm isoform X1 [K11647; EC 5.6.2.-]
Snr1 (124406642): SWI/SNF-related matrix-associated actin-dependent regulator of chromatin subfamily [K11648]
mor (124413588): SWI/SNF complex subunit SMARCC2 isoform X1 [K11649]
Bap60 (124405366): brahma-associated protein of 60 kDa isoform X1 [K11650]
124412250: putative mediator of RNA polymerase II transcription subunit 26 [K11651]
Arp1 (124404274): actin-5C [K05692]
124409774: actin-5C-like [K05692]
124416767: actin-5, muscle-specific isoform X1 [K05692]
124416781: actin-5, muscle-specific [K05692]
124416791: actin, muscle [K05692]
124411152: actin-like protein 6B [K11652]
Bap55 (124411895): actin-like protein 6B [K11652]
BCL7-like (124410577): LOW QUALITY PROTEIN: B-cell CLL/lymphoma 7 protein family member [K25605]
d4 (124414681): zinc finger protein ubi-d4 [K13196]
polybromo (124413528): protein polybromo-1 isoform X1 [K11757]
Brd7-9 (124414523): bromodomain-containing protein 7 [K11723]
Ino80 (124409869): chromatin-remodeling ATPase INO80 isoform X1 [K11665; EC 5.6.2.-]
124410703: INO80 complex subunit [K11666]
124409852: INO80 complex subunit [K11667]

Name of this pathway: ATP-dependent chromatin remodeling - Diprion similis
KEGG pathway dsm03082
Class: Genetic Information Processing > Chromosome
